Inositol phosphate metabolism - Solitalea lacus
KEGG pathway slas00562
Organism: Solitalea lacus (Prokaryotes > Bacteria > Bacteroidota > Solitalea)
Genes are placed on KEGG's reference pathway by orthology. The organism may not use every step.
Class: Metabolism > Carbohydrate metabolism

Reactions
* 1D-myo-Inositol 3-phosphate => myo-Inositol. 1D-myo-Inositol 3-phosphate + H2O <=> myo-Inositol + Orthophosphate (R01187, EC 3.1.3.25). Catalysed by myo-inositol-1(or 4)-monophosphatase: L2B55_10920.
* 1-Phosphatidyl-D-myo-inositol => Inositol 1-phosphate. 1-Phosphatidyl-D-myo-inositol + H2O <=> Inositol 1-phosphate + 1,2-Diacyl-sn-glycerol (R03332, EC 3.1.4.3). Catalysed by phospholipase C: L2B55_17595.
* Inositol 1-phosphate => myo-Inositol. Inositol 1-phosphate + H2O <=> myo-Inositol + Orthophosphate (R01185, EC 3.1.3.25). Catalysed by myo-inositol-1(or 4)-monophosphatase: L2B55_10920.
* Glycerone phosphate => D-Glyceraldehyde 3-phosphate. D-Glyceraldehyde 3-phosphate <=> Glycerone phosphate (R01015, EC 5.3.1.1). Catalysed by triosephosphate isomerase (TIM): tpiA (L2B55_07600).
* myo-Inositol 4-phosphate => myo-Inositol. myo-Inositol 4-phosphate + H2O <=> myo-Inositol + Orthophosphate (R01186, EC 3.1.3.25). Catalysed by myo-inositol-1(or 4)-monophosphatase: L2B55_10920.
